Organism: Flavobacterium seoulense. Proteins placed by automatic annotation (unreviewed entries).

Member: ribonucleoside-diphosphate reductase (EC 1.17.4.1). Genes: FEM21_02470 (A0A066X0N4)
  a 2'-deoxyribonucleoside 5'-diphosphate + [thioredoxin]-disulfide + H2O = a ribonucleoside 5'-diphosphate + [thioredoxin]-dithiol [RHEA:23252]
Other members. Genes: FEM21_02460 (A0A066WVY3)

Pathway: DNA replication (genetic information processing) in Flavobacterium seoulense.
